One subsystem of EMBL GEMs Bacillus abyssalis DSM 25875, a genome-scale metabolic model of Bacillus abyssalis DSM 25875: 110 reactions and 116 genes.
The model file names no subsystems; reactions are grouped by the subsystem or pathway that their identifiers have in BiGG, VMH, KEGG or MetaCyc, so a group may be only a fragment of its pathway.

- Apoprotein + CoA => Acyl carrier protein + H+ + Adenosine 3',5'-bisphosphate in the cytosol. Acyl-carrier protein synthase (EC 2.7.8.7), encoded by WP_078415054.1.
- Chorismate + L-Glutamine => 4-amino-4-deoxychorismate + L-Glutamate in the cytosol. 4-amino-4-deoxychorismate synthase (EC 2.6.1.85), encoded by WP_078414578.1 and WP_078414579.1.
- 4-amino-4-deoxychorismate => 4-Aminobenzoate + H+ + Pyruvate in the cytosol. 4-aminobenzoate synthase (EC 4.1.3.38), encoded by WP_078413862.1 or WP_078414580.1.
- Glyceraldehyde 3-phosphate + H+ + Pyruvate => CO2 + 1-deoxy-D-xylulose 5-phosphate in the cytosol. 1-deoxy-D-xylulose 5-phosphate synthase (EC 2.2.1.7), encoded by WP_078413715.1.
- 1-deoxy-D-xylulose 5-phosphate + H+ + NADPH => 2-C-methyl-D-erythritol 4-phosphate + NADP+ in the cytosol. 1-deoxy-D-xylulose reductoisomerase (EC 1.1.1.267), encoded by WP_078413222.1.
- 2-C-methyl-D-erythritol 4-phosphate + CTP + H+ => 4-(cytidine 5'-diphospho)-2-C-methyl-D-erythritol + Diphosphate in the cytosol. 2-C-methyl-D-erythritol 4-phosphate cytidylyltransferase (EC 2.7.7.60), encoded by WP_078414989.1.
- 4-(cytidine 5'-diphospho)-2-C-methyl-D-erythritol + ATP => 2-phospho-4-(cytidine 5'-diphospho)-2-C-methyl-D-erythritol + ADP + H+ in the cytosol. 4-(cytidine 5'-diphospho)-2-C-methyl-D-erythritol kinase (EC 2.7.1.148), encoded by WP_078414555.1.
- 2-phospho-4-(cytidine 5'-diphospho)-2-C-methyl-D-erythritol => 2-C-methyl-D-erythritol 2,4-cyclodiphosphate + CMP in the cytosol. 2-C-methyl-D-erythritol 2,4-cyclodiphosphate synthase (EC 4.6.1.12), encoded by WP_078414990.1.
- 2-C-methyl-D-erythritol 2,4-cyclodiphosphate + NADH => 1-hydroxy-2-methyl-2-(E)-butenyl 4-diphosphate + H2O + NAD+ in the cytosol. 2C-methyl-D-erythritol 2,4 cyclodiphosphate dehydratase, encoded by WP_078410619.1 or WP_078413789.1.
- H+ + 1-hydroxy-2-methyl-2-(E)-butenyl 4-diphosphate + NADH => Dimethylallyl diphosphate + H2O + NAD+ in the cytosol. 1-hydroxy-2-methyl-2-(E)-butenyl 4-diphosphate reductase (dmpp) (EC 1.17.1.2), encoded by WP_078413615.1 or WP_078413798.1.
- Dimethylallyl diphosphate + Isopentenyl diphosphate => Geranyl diphosphate + Diphosphate in the cytosol. Dimethylallyltranstransferase (EC 2.5.1.1), encoded by WP_078413716.1.
- Geranyl diphosphate + Isopentenyl diphosphate => Farnesyl diphosphate + Diphosphate in the cytosol. Geranyltranstransferase (EC 2.5.1.10), encoded by WP_078413716.1.
- Farnesyl diphosphate + 5 Isopentenyl diphosphate => All-trans-Octaprenyl diphosphate + 5 Diphosphate in the cytosol. Octaprenyl pyrophosphate synthase (EC 2.5.1.90), no gene assigned.
- 1,4-Dihydroxy-2-naphthoate + All-trans-Octaprenyl diphosphate => 2-Demethylmenaquinone 8 + CO2 + H+ + Diphosphate in the cytosol. 1,4-dihydroxy-2-naphthoate octaprenyltransferase, no gene assigned.
- 2-Demethylmenaquinone 8 + S-Adenosyl-L-methionine => S-Adenosyl-L-homocysteine + H+ + Menaquinone 8 in the cytosol. S-adenosylmethione:2-demethylmenaquinone methyltransferase, encoded by WP_078409521.1.
- Isopentenyl diphosphate <=> Dimethylallyl diphosphate in the cytosol. Isopentenyl-diphosphate D-isomerase (EC 5.3.3.2), encoded by WP_078413614.1.
- H+ + 1-hydroxy-2-methyl-2-(E)-butenyl 4-diphosphate + NADH => H2O + Isopentenyl diphosphate + NAD+ in the cytosol. 1-hydroxy-2-methyl-2-(E)-butenyl 4-diphosphate reductase (ipdp) (EC 1.17.1.2), encoded by WP_078413615.1 or WP_078413798.1.
- 1-deoxy-D-xylulose 5-phosphate + NAD+ + O-Phospho-4-hydroxy-L-threonine => CO2 + H+ + 2 H2O + NADH + Pyridoxine 5'-phosphate + Phosphate in the cytosol. Pyridoxine 5'-phosphate synthase, encoded by WP_078412335.1.
- H2O + Pyridoxine 5'-phosphate => Phosphate + Pyridoxine in the cytosol. Pyridoxine 5-phosphate phosphatase (EC 3.1.3.74), encoded by WP_078408645.1 or WP_078414193.1.
- ATP + L-Cysteine + 1-deoxy-D-xylulose 5-phosphate + L-Tyrosine => 4-Methyl-5-(2-phosphoethyl)-thiazole + L-Alanine + AMP + CO2 + H+ + H2O + Diphosphate + 4-Hydroxy-benzyl alcohol in the cytosol. Thiazole phosphate synthesis, encoded by WP_078408534.1 and WP_078414046.1.
- 2-Methyl-4-amino-5-hydroxymethylpyrimidine diphosphate + 4-Methyl-5-(2-phosphoethyl)-thiazole + H+ => Diphosphate + Thiamin monophosphate in the cytosol. Thiamine-phosphate diphosphorylase (EC 2.5.1.3), encoded by WP_078408530.1 or WP_078408536.1.
- ATP + Thiamin monophosphate => ADP + Thiamine diphosphate in the cytosol. Thiamine-phosphate kinase (EC 2.7.4.16), no gene assigned.
- H2O + Thiamine diphosphate => H+ + Phosphate + Thiamin monophosphate in the cytosol. Thiamin pyrophosphatase (EC 3.6.1.15), encoded by WP_078414178.1.
- L-Alanine + Pyridoxal 5'-phosphate => Pyridoxamine 5'-phosphate + Pyruvate in the cytosol. Alanine transaminase, encoded by WP_078410646.1.
- H2O + Pyridoxamine 5'-phosphate => Phosphate + Pyridoxamine in the cytosol. Hypothetical enyme (EC 3.1.3.74), encoded by WP_078414193.1.
- H2O + O2 + Pyridoxamine 5'-phosphate => Hydrogen peroxide + Ammonium + Pyridoxal 5'-phosphate in the cytosol. Pyridoxamine 5'-phosphate oxidase (EC 1.4.3.5), no gene assigned.
- D-Alanine + Pyridoxal 5'-phosphate => Pyridoxamine 5'-phosphate + Pyruvate in the cytosol. D-alanine transaminase, encoded by WP_078410646.1.
- H2O + Pyridoxal 5'-phosphate => Phosphate + Pyridoxal in the cytosol. Pyridoxal 5-phosphate phosphatase (EC 3.1.3.74), encoded by WP_078408645.1 or WP_078409269.1 or WP_078412315.1 or WP_078414193.1 or WP_078414825.1.
- ATP + Pyridoxal => ADP + H+ + Pyridoxal 5'-phosphate in the cytosol. Pyridoxal kinase (EC 2.7.1.35), no gene assigned.
- ATP + Dihydropteroate + L-Glutamate => ADP + 7,8-Dihydrofolate + H+ + Phosphate in the cytosol. Dihydrofolate synthase (EC 6.3.2.17), encoded by WP_078413937.1.
- 7,8-Dihydrofolate + H+ + NADPH <=> NADP+ + 5,6,7,8-Tetrahydrofolate in the cytosol. Dihydrofolate reductase (EC 1.5.1.3), encoded by WP_078409699.1 or WP_078410442.1.
- ATP + L-Glutamate + TRNA (Glu) => AMP + L-Glutamyl-tRNA(Glu) + Diphosphate in the cytosol. Glutamyl-tRNA synthetase (EC 6.1.1.24), encoded by WP_078414991.1.
- L-Glutamyl-tRNA(Glu) + H+ + NADPH => L-Glutamate 1-semialdehyde + NADP+ + TRNA (Glu) in the cytosol. Glutamyl-tRNA reductase (EC 1.2.1.70), encoded by WP_078413946.1.
- L-Glutamate 1-semialdehyde <=> 5-Amino-4-oxopentanoate in the cytosol. Glutamate-1-semialdehyde aminotransferase (EC 5.4.3.8), encoded by WP_078408469.1 or WP_078408864.1 or WP_078413941.1.
- 2 5-Amino-4-oxopentanoate => H+ + 2 H2O + Porphobilinogen in the cytosol. Porphobilinogen synthase (EC 4.2.1.24), encoded by WP_078413942.1.
- H2O + 4 Porphobilinogen => Hydroxymethylbilane + 4 Ammonium in the cytosol. Hydroxymethylbilane synthase (EC 4.3.1.8), encoded by WP_078413944.1.
- Hydroxymethylbilane => H2O + Uroporphyrinogen III in the cytosol. Uroporphyrinogen-III synthase (EC 4.2.1.75), encoded by WP_078411647.1 or WP_078412742.1 or WP_078413943.1.
- 2 S-Adenosyl-L-methionine + Uroporphyrinogen III => 2 S-Adenosyl-L-homocysteine + Dihydrosirohydrochlorin + H+ in the cytosol. Uroporphyrinogen methyltransferase (EC 2.1.1.107), encoded by WP_078412742.1.
- Dihydrosirohydrochlorin + NAD+ => H+ + NADH + Sirohydrochlorin in the cytosol. Sirohydrochlorin dehydrogenase (NAD) (EC 1.3.1.76), encoded by WP_078414140.1.
- Fe2+ + Sirohydrochlorin => 3 H+ + Siroheme in the cytosol. Sirohydrochlorin ferrochelatase (EC 4.99.1.4), encoded by WP_078414140.1.
- 4 H+ + Uroporphyrinogen III => 4 CO2 + Coproporphyrinogen III in the cytosol. Uroporphyrinogen decarboxylase (uroporphyrinogen III) (EC 4.1.1.37), encoded by WP_078408578.1.
- Coproporphyrinogen III + 2 H+ + O2 => 2 CO2 + 2 H2O + Protoporphyrinogen IX in the cytosol. Coproporphyrinogen oxidase (O2 required) (EC 1.3.3.3), encoded by WP_078408552.1 or WP_078413828.1.
- 1.5 O2 + Protoporphyrinogen IX => 3 H2O + Protoporphyrin in the cytosol. Protoporphyrinogen oxidase (aerobic) (EC 1.3.3.4), encoded by WP_078412000.1 or WP_078414428.1.
- Fe2+ + Protoporphyrin => 2 H+ + Protoheme in the cytosol. Ferrochelatase (EC 4.99.1.1), no gene assigned.
- L-Glutamate + 2-Oxo-3-hydroxy-4-phosphobutanoate <=> 2-Oxoglutarate + O-Phospho-4-hydroxy-L-threonine in the cytosol. O-Phospho-4-hydroxy-L-threonine:2-oxoglutarate aminotransferase (EC 2.6.1.52), no gene assigned.
- 2-Demethylmenaquinol 8 + S-Adenosyl-L-methionine => S-Adenosyl-L-homocysteine + H+ + Menaquinol 8 in the cytosol. S-adenosylmethione:2-demthylmenaquinole methyltransferase (menaquinone 8) (EC 2.1.1.163), encoded by WP_078408486.1 or WP_078409521.1.
- L-Aspartate + H+ => Beta-Alanine + CO2 in the cytosol. Aspartate 1-decarboxylase (EC 4.1.1.15), encoded by WP_078409373.1 or WP_078412076.1.
- Beta-Alanine + ATP + (R)-Pantoate => AMP + H+ + (R)-Pantothenate + Diphosphate in the cytosol. Pantothenate synthase (EC 6.3.2.1), encoded by WP_078409372.1.
- ATP + (R)-Pantothenate => D-4'-Phosphopantothenate + ADP + H+ in the cytosol. Pantothenate kinase (EC 2.7.1.33), encoded by WP_078414575.1.
- L-Aspartate + O2 => H+ + Hydrogen peroxide + Iminoaspartate in the cytosol. L-aspartate oxidase (EC 1.4.3.16), encoded by WP_078413902.1.
- Dihydroxyacetone phosphate + Iminoaspartate => 2 H2O + Phosphate + Quinolinate in the cytosol. Quinolinate synthase (EC 2.5.1.72), encoded by WP_078413900.1.
- 2 H+ + 5-Phospho-alpha-D-ribose 1-diphosphate + Quinolinate => CO2 + Nicotinate D-ribonucleotide + Diphosphate in the cytosol. Nicotinate-nucleotide diphosphorylase (carboxylating) (EC 2.4.2.19), encoded by WP_078413901.1.
- Dethiobiotin + 2 Sulfur <=> Biotin + Hydrogen sulfide in the cytosol. Biotin synthase (EC 2.8.1.6), encoded by WP_078413821.1.
- ATP + Cobinamide + H+ <=> Adenosyl cobinamide + Inorganic triphosphate in the cytosol. Cobinamide adenyltransferase (EC 2.5.1.17), encoded by WP_078412738.1.
- ATP + Cob(I)alamin + H+ <=> Adenosylcobalamin + Inorganic triphosphate in the cytosol. Cob(I)alamin adenosyltransferase (EC 2.5.1.17), encoded by WP_078412738.1.
- ATP + Cobinamide + H2O => Adenosyl cobinamide + Phosphate + Diphosphate in the cytosol. Cobinamide adenyltransferase, encoded by WP_078412738.1.
- ATP + Cob(I)alamin + H2O => Adenosylcobalamin + Phosphate + Diphosphate in the cytosol. Cob(I)alamin adenosyltransferase (EC 2.5.1.17), encoded by WP_078412738.1.
- GTP + H2O => Cyclic pyranopterin monophosphate + Diphosphate in the cytosol. Cyclic pyranopterin monophosphate synthase (EC 4.1.99.18), encoded by WP_078412974.1 and WP_078415066.1.
- Cyclic pyranopterin monophosphate + Cu2+ + 2 MoaD Protein with thiocarboxylate => 5 H+ + 2 MoaD Protein with carboxylate + Molybdopterin in the cytosol. Molybdopterin synthase, no gene assigned.
- ATP + H+ + MoaD Protein with carboxylate => MoaD Protein with bound AMP + Diphosphate in the cytosol. Molybdopterin synthase sulfurylase, encoded by WP_078412967.1.
- IscS with bound sulfur + MoaD Protein with bound AMP + NADH => AMP + IscS sulfur acceptor protein + MoaD Protein with thiocarboxylate + NAD+ in the cytosol. MoaD sulfuration (nadh, assumed), no gene assigned.
- L-Cysteine + IscS sulfur acceptor protein => L-Alanine + IscS with bound sulfur in the cytosol. ISC Cysteine desulfuration, encoded by WP_078413871.1 or WP_078414047.1.
- ATP + H+ + Molybdopterin => Adenylated molybdopterin + Diphosphate in the cytosol. Molybdopterin adenylyltransferase (EC 2.7.7.75), encoded by WP_078414035.1.
- Molybdenum cofactor + Adenylated molybdopterin => AMP + Bis-molybdenum cofactor + Cu2+ in the cytosol. Bis-molybdenum cofactor synthase, encoded by WP_078412965.1.
- Bis-molybdenum cofactor + GTP + H+ => Bis-molybdopterin mono-guanine dinucleotide + Diphosphate in the cytosol. Bis-molybdopterin guanine dinucleotide synthase (single GDP), encoded by WP_078412976.1.
- Bis-molybdopterin mono-guanine dinucleotide + GTP + H+ => Bis-molybdopterin guanine dinucleotide + Diphosphate in the cytosol. Bis-molybdopterin guanine dinucleotide synthase, encoded by WP_078412976.1.
- 2 H+ + Molybdate + Adenylated molybdopterin => AMP + Cu2+ + H2O + Molybdenum cofactor in the cytosol. Molybdenum cofactor synthase, encoded by WP_078412965.1.
- D-Ribulose 5-phosphate => 3,4-dihydroxy-2-butanone 4-phosphate + Formate + H+ in the cytosol. 3,4-Dihydroxy-2-butanone-4-phosphate synthase (EC 4.1.99.12), encoded by WP_078409277.1 or WP_078410379.1 or WP_078412377.1.
- 4-(1-D-Ribitylamino)-5-aminouracil + 3,4-dihydroxy-2-butanone 4-phosphate => 6,7-Dimethyl-8-(1-D-ribityl)lumazine + 2 H2O + Phosphate in the cytosol. Riboflavin synthase (EC 2.5.1.78), encoded by WP_078409278.1 or (WP_078409276.1 and WP_078409278.1).
- 2 6,7-Dimethyl-8-(1-D-ribityl)lumazine => 4-(1-D-Ribitylamino)-5-aminouracil + Riboflavin in the cytosol. Riboflavin synthase (EC 2.5.1.9), encoded by WP_078409278.1 or (WP_078409276.1 and WP_078409278.1).
- H+ + NADH + Riboflavin => NAD+ + Reduced riboflavin in the cytosol. Flavin reductase (NAD) (EC 1.5.1.41), encoded by WP_078409286.1.
- ATP + Riboflavin => ADP + FMN + H+ in the cytosol. Riboflavin kinase (EC 2.7.1.26), encoded by WP_078408778.1 or WP_078414892.1.
- ATP + FMN + H+ => FAD + Diphosphate in the cytosol. FMN adenylyltransferase (EC 2.7.7.2), encoded by WP_078408778.1 or WP_078414892.1.
- FMN + H+ + NADH => Reduced FMN + NAD+ in the cytosol. FMN reductase (EC 1.5.1.42), encoded by WP_078412488.1 or WP_078414702.1.
- FMN + H+ + NADPH => Reduced FMN + NADP+ in the cytosol. FMN reductase (EC 1.5.1.39), encoded by WP_078412488.1.
- D-Erythrose 4-phosphate + H2O + NAD+ <=> 4-Phospho-D-erythronate + 2 H+ + NADH in the cytosol. Erythrose 4-phosphate dehydrogenase (EC 1.2.1.72), no gene assigned.
- 4-Phospho-D-erythronate + NAD+ <=> H+ + NADH + 2-Oxo-3-hydroxy-4-phosphobutanoate in the cytosol. Erythronate 4-phosphate (4per) dehydrogenase (EC 1.1.1.290), no gene assigned.
- ATP + GDP => AMP + H+ + Guanosine 3',5'-bis(diphosphate) in the cytosol. GDP diphosphokinase (EC 2.7.6.5), encoded by WP_078414610.1.
- H2O + Guanosine 3',5'-bis(diphosphate) => GDP + Diphosphate in the cytosol. Guanosine-3',5'-bis(diphosphate) 3'-diphosphatase (EC 3.1.7.2), encoded by WP_078414610.1.
- Oxidized glutathione + H+ + NADPH <=> 2 Reduced glutathione + NADP+ in the cytosol. Glutathione oxidoreductase (EC 1.8.1.7), no gene assigned.
- Reduced glutathione + H2O => Cys-Gly + L-Glutamate in the periplasm. Glutathione hydralase (periplasmic) (EC 3.4.19, 3.4.19.13), encoded by WP_078412080.1.
- GTP + H2O => 2-Amino-4-hydroxy-6-(erythro-1,2,3-trihydroxypropyl)dihydropteridine triphosphate + Formate + H+ in the cytosol. GTP cyclohydrolase I (EC 3.5.4.16), encoded by WP_078409251.1 or WP_078410933.1 or WP_078413606.1.
- 2-Amino-4-hydroxy-6-(erythro-1,2,3-trihydroxypropyl)dihydropteridine triphosphate + H2O => Dihydroneopterin monophosphate + H+ + Diphosphate in the cytosol. Dihydroneopterin triphosphate pyrophosphatase (EC 3.6.1.67), encoded by WP_078410118.1 or WP_078413632.1 or WP_078414105.1 or WP_078414636.1 or WP_078414788.1.
- Dihydroneopterin monophosphate + H2O => Dihydroneopterin + Phosphate in the cytosol. Dihydroneopterin monophosphate dephosphorylase (EC 3.6.1.-), encoded by WP_078410631.1 or WP_078413632.1 or WP_078414788.1.
- GTP + 3 H2O => 2,5-Diamino-6-(ribosylamino)-4-(3H)-pyrimidinone 5'-phosphate + Formate + 2 H+ + Diphosphate in the cytosol. GTP cyclohydrolase II (25drapp) (EC 3.5.4.25), no gene assigned.
- 2,5-Diamino-6-(ribosylamino)-4-(3H)-pyrimidinone 5'-phosphate + H+ + H2O => 5-Amino-6-(5'-phosphoribosylamino)uracil + Ammonium in the cytosol. Diaminohydroxyphosphoribosylaminopryrimidine deaminase (25drapp) (EC 3.5.4.26), encoded by WP_078410380.1.
- 5-Amino-6-(5'-phosphoribosylamino)uracil + H+ + NADPH => 5-Amino-6-(5'-phosphoribitylamino)uracil + NADP+ in the cytosol. 5-amino-6-(5-phosphoribosylamino)uracil reductase (EC 1.1.1.193), encoded by WP_078410380.1 or WP_078414661.1.
- 5-Amino-6-(5'-phosphoribitylamino)uracil + H2O => 4-(1-D-Ribitylamino)-5-aminouracil + Phosphate in the cytosol. Pyrimidine phosphatase (EC 3.1.3.-), no gene assigned.
- ATP + GTP => AMP + Guanosine 3'-diphosphate 5'-triphosphate + H+ in the cytosol. GTP diphosphokinase (EC 2.7.6.5), encoded by WP_028398413.1 or WP_078413880.1 or WP_078414610.1.
- Guanosine 3'-diphosphate 5'-triphosphate + H2O => GTP + Diphosphate in the cytosol. Guanosine 3'-diphosphate 5'-triphosphate 3'-diphosphatase (EC 3.1.7.2), encoded by WP_078414610.1.
- 4-Methyl-5-(2-hydroxyethyl)-thiazole + ATP => 4-Methyl-5-(2-phosphoethyl)-thiazole + ADP + H+ in the cytosol. Hydroxyethylthiazole kinase (EC 2.7.1.50), encoded by WP_078410333.1.
- 4-Amino-5-hydroxymethyl-2-methylpyrimidine + ATP => 4-Amino-2-methyl-5-phosphomethylpyrimidine + ADP + H+ in the cytosol. Hydroxymethylpyrimidine kinase (ATP) (EC 2.7.1.49), encoded by WP_078408535.1 or WP_078414472.1.
- 4-Amino-2-methyl-5-phosphomethylpyrimidine + ATP => 2-Methyl-4-amino-5-hydroxymethylpyrimidine diphosphate + ADP in the cytosol. Phosphomethylpyrimidine kinase (EC 2.7.4.7), encoded by WP_078408535.1 or WP_078414472.1.
- 2-Methyl-4-amino-5-hydroxymethylpyrimidine diphosphate + H2O => 4-Amino-2-methyl-5-phosphomethylpyrimidine + H+ + Phosphate in the cytosol. 2-Methyl-4-amino-5-hydroxymethylpyrimidine diphosphatase, encoded by WP_078409269.1 or WP_078412315.1 or WP_078414178.1.
- Chorismate <=> Isochorismate in the cytosol. Isochorismate synthase (EC 5.4.4.2), encoded by WP_078414127.1.
- 3-Methyl-2-oxobutanoate + H2O + 5,10-Methylenetetrahydrofolate => 2-Dehydropantoate + 5,6,7,8-Tetrahydrofolate in the cytosol. 3-methyl-2-oxobutanoate hydroxymethyltransferase (EC 2.1.2.11), encoded by WP_078409371.1.
- 2-Dehydropantoate + H+ + NADPH => NADP+ + (R)-Pantoate in the cytosol. 2-dehydropantoate 2-reductase (EC 1.1.1.169), encoded by WP_078409124.1 or WP_078413008.1 or WP_078413477.1.
- H2O + NAD+ => AMP + 2 H+ + NMN in the cytosol. NAD diphosphatase (EC 3.6.1.9), encoded by WP_078408374.1 or WP_078414178.1.
- ATP + H+ + NMN => NAD+ + Diphosphate in the cytosol. Nicotinamide-nucleotide adenylyltransferase (EC 2.7.7.18), encoded by WP_078414923.1.
- ATP + NAD+ => ADP + H+ + NADP+ in the cytosol. NAD kinase (EC 2.7.1.23), encoded by WP_028398414.1 or WP_078414044.1.
- ATP + Deamino-NAD+ + Ammonium => AMP + H+ + NAD+ + Diphosphate in the cytosol. NAD synthase (nh3) (EC 6.3.1.5), encoded by WP_078409198.1 or WP_078413870.1.
- H2O + Nicotinamide => Nicotinate + Ammonium in the cytosol. Nicotinamidase (EC 3.5.1.19), encoded by WP_078410815.1 or WP_078413669.1 or WP_078414536.1.
- N-((R)-4-Phosphopantothenoyl)-L-cysteine + H+ => CO2 + Pantetheine 4'-phosphate in the cytosol. Phosphopantothenoylcysteine decarboxylase (EC 4.1.1.36), encoded by WP_078413383.1.
- ATP + H+ + Pantetheine 4'-phosphate => Dephospho-CoA + Diphosphate in the cytosol. Pantetheine-phosphate adenylyltransferase (EC 2.7.7.3), encoded by WP_078413499.1.
- ATP + Dephospho-CoA => ADP + CoA + H+ in the cytosol. Dephospho-CoA kinase (EC 2.7.1.24), encoded by WP_078414003.1.
- 2-Succinyl-6-hydroxy-2,4-cyclohexadiene-1-carboxylate => H2O + O-Succinylbenzoate in the cytosol. O-succinylbenzoate-CoA synthase (EC 4.2.1.113), encoded by WP_078414122.1.
- ATP + CoA + O-Succinylbenzoate => AMP + Diphosphate + O-Succinylbenzoyl-CoA in the cytosol. O-succinylbenzoate-CoA ligase (EC 6.2.1.26), encoded by WP_078414123.1.
- H+ + O-Succinylbenzoyl-CoA => 1,4-dihydroxy-2-napthoyl-CoA + H2O in the cytosol. 1,4-dihydroxy-2-napthoyl-CoA synthase, encoded by WP_078414624.1.
- 1,4-dihydroxy-2-napthoyl-CoA + H2O => CoA + 1,4-Dihydroxy-2-naphthoate + H+ in the cytosol. 1,4-dihydroxy-2-napthoyl-CoA thioesterase, encoded by WP_078410824.1.
- O-Succinylbenzoyl-CoA => CoA + 1,4-Dihydroxy-2-naphthoate in the cytosol. Naphthoate synthase (EC 4.1.3.36), encoded by WP_078414124.1 or WP_078414624.1.

Genes: WP_078409269.1, WP_078412315.1, WP_078414178.1, WP_078415054.1, WP_078413862.1, WP_078414580.1, WP_078414578.1, WP_078414579.1, WP_078410646.1, WP_078408486.1, WP_078409521.1, WP_078410380.1, WP_078414661.1, WP_078409373.1, WP_078412076.1, WP_078413902.1, WP_078412965.1, WP_078412976.1, WP_078413821.1, WP_078412738.1, WP_078414555.1, WP_078412974.1, WP_078415066.1, WP_078408552.1, WP_078413828.1, WP_078409277.1, WP_078410379.1, WP_078412377.1, WP_078409699.1, WP_078410442.1, WP_078413937.1, WP_078414624.1, WP_078410824.1, WP_078413716.1, WP_078413615.1, WP_078413798.1, WP_078410631.1, WP_078413632.1, WP_078414788.1, WP_078410118.1, WP_078414105.1, WP_078414636.1, WP_078414003.1, WP_078409124.1, WP_078413008.1, WP_078413477.1, WP_078413222.1, WP_078413715.1, WP_078409286.1, WP_078408778.1, WP_078414892.1, WP_078412488.1, WP_078414702.1, WP_078408469.1, WP_078408864.1, WP_078413941.1, WP_078414610.1, WP_078413946.1, WP_078414991.1, WP_078412080.1, WP_078409251.1, WP_078410933.1, WP_078413606.1, WP_028398413.1, WP_078413880.1, WP_078410333.1, WP_078413944.1, WP_078408535.1, WP_078414472.1, WP_078414193.1, WP_078414127.1, WP_078413871.1, WP_078414047.1, WP_078413614.1, WP_078410619.1, WP_078413789.1, WP_078414990.1, WP_078414989.1, WP_078409371.1, WP_078414035.1, WP_078412967.1, WP_078408374.1, WP_028398414.1, WP_078414044.1, WP_078409198.1, WP_078413870.1, WP_078414923.1, WP_078410815.1, WP_078413669.1, WP_078414536.1, WP_078413901.1, WP_078414124.1, WP_078409372.1, WP_078412335.1, WP_078408645.1, WP_078414575.1, WP_078413942.1, WP_078413383.1, WP_078412000.1, WP_078414428.1, WP_078413499.1, WP_078414825.1, WP_078413900.1, WP_078409278.1, WP_078409276.1, WP_078414140.1, WP_078414123.1, WP_078414122.1, WP_078408534.1, WP_078414046.1, WP_078408530.1, WP_078408536.1, WP_078412742.1, WP_078411647.1, WP_078413943.1, WP_078408578.1

Subsystem: Cofactor and Prosthetic Group Biosynthesis